Pathway: Ribosome biogenesis in eukaryotes - Vreelandella venusta MA-ZP17-13
KEGG pathway hvn03008
Organism: Vreelandella venusta MA-ZP17-13 (Prokaryotes > Bacteria > other Gammaproteobacteria > Vreelandella)
The steps and any description are KEGG's general ones. This genome's genes are matched to them by orthology.
Class: Genetic Information Processing > Translation

Ribosomes are the cellular factories responsible for making proteins. In eukaryotes, ribosome biogenesis involves the production and correct assembly of four rRNAs and about 80 ribosomal proteins. It requires hundreds of factors not present in the mature particle. In the absence of these proteins, ribosome biogenesis is stalled and cell growth is terminated even under optimal growth conditions. The primary pre-rRNA transcript is assembled into the 90S pre-ribosome, which contains both 40S and 60S assembly factors. Within this complex, the pre-rRNA is cleaved. pre-60S ribosomes are subjected to several sequential processing steps in the nucleoplasm involving numerous assembly intermediates before it is exported to the cytoplasm and matured into the 60S ribosomal subunit. The pre-40S ribosome is matured to the small ribosomal subunit in the cytoplasm by cleavage.

## Genes
EI420_11600: ribonuclease III [K03685; EC 3.1.26.3]
EI420_12360: oligoribonuclease [K13288; EC 3.1.-.-]
EI420_15015: serine protein kinase RIO [K07178; EC 2.7.11.1]
